Pathway: Steroid degradation - Mycobacterium shigaense
KEGG pathway mshg00984
Organism: Mycobacterium shigaense (Prokaryotes > Bacteria > Actinomycetota > Mycobacterium)
Projected from a reference pathway through KEGG orthologs, so not all of it need apply to this organism.
Class: Metabolism > Xenobiotics biodegradation and metabolism

Reactions:
* Cholesterol => Cholest-4-en-3-one. Cholesterol + Oxygen <=> Cholest-4-en-3-one + Hydrogen peroxide (R01459, EC 1.1.3.6). Catalysed by cholesterol oxidase: choD (MSG_01041).
* Cholest-4-en-3-one => Delta4-Dafachronic acid. Cholest-4-en-3-one + 6 Reduced ferredoxin + 6 H+ + 3 Oxygen <=> Delta4-Dafachronic acid + 6 Oxidized ferredoxin + 4 H2O (R11357, EC 1.14.15.29). Catalysed by cholest-4-en-3-one 26-monooxygenase: MSG_00803, MSG_02677, MSG_04530.
* Androstenedione => Androsta-1,4-diene-3,17-dione. Androstenedione + Acceptor <=> Androsta-1,4-diene-3,17-dione + Reduced acceptor (R09884, EC 1.3.99.4). Catalysed by 3-oxosteroid 1-dehydrogenase: MSG_02534, kstD (MSG_04522), MSG_01156, MSG_02465, MSG_04313.
* Androsta-1,4-diene-3,17-dione => 9alpha-Hydroxyandrosta-1,4-diene-3,17-dione. Androsta-1,4-diene-3,17-dione + 2 Reduced ferredoxin + 2 H+ + Oxygen <=> 9alpha-Hydroxyandrosta-1,4-diene-3,17-dione + 2 Oxidized ferredoxin + H2O (R09860, EC 1.14.15.30). Catalysed by 3-ketosteroid 9alpha-monooxygenase subunit A: kshA_1 (MSG_00805), MSG_01415, MSG_02466, kshA_2 (MSG_04513), MSG_01753; 3-ketosteroid 9alpha-monooxygenase subunit B: hmp (MSG_04564).
* 3-Hydroxy-9,10-secoandrosta-1,3,5(10)-triene-9,17-dione => 3,4-Dihydroxy-9,10-secoandrosta-1,3,5(10)-triene-9,17-dione. 3-Hydroxy-9,10-secoandrosta-1,3,5(10)-triene-9,17-dione + Reduced FMN + Oxygen <=> 3,4-Dihydroxy-9,10-secoandrosta-1,3,5(10)-triene-9,17-dione + FMN + H2O (R09819, EC 1.14.14.12). Catalysed by 3-hydroxy-9,10-secoandrosta-1,3,5(10)-triene-9,17-dione monooxygenase: hsaA_1 (MSG_00802), hsaA_2 (MSG_04563), MSG_02472; 3-hydroxy-9,10-secoandrosta-1,3,5(10)-triene-9,17-dione monooxygenase reductase component: hsaB (MSG_04560).
* 3,4-Dihydroxy-9,10-secoandrosta-1,3,5(10)-triene-9,17-dione => 3-Hydroxy-5,9,17-trioxo-4,5:9,10-disecoandrosta-1(10),2-dien-4-oate. 3,4-Dihydroxy-9,10-secoandrosta-1,3,5(10)-triene-9,17-dione + Oxygen <=> 3-Hydroxy-5,9,17-trioxo-4,5:9,10-disecoandrosta-1(10),2-dien-4-oate (R04597, EC 1.13.11.25). Catalysed by 3,4-dihydroxy-9,10-secoandrosta-1,3,5(10)-triene-9,17-dione 4,5-dioxygenase: hsaC (MSG_04561), MSG_02471.
* 3-Hydroxy-5,9,17-trioxo-4,5:9,10-disecoandrosta-1(10),2-dien-4-oate => 3-[(3aS,4S,7aS)-7a-Methyl-1,5-dioxo-octahydro-1H-inden-4-yl]propanoate. 3-Hydroxy-5,9,17-trioxo-4,5:9,10-disecoandrosta-1(10),2-dien-4-oate + H2O <=> 3-[(3aS,4S,7aS)-7a-Methyl-1,5-dioxo-octahydro-1H-inden-4-yl]propanoate + (2Z,4Z)-2-Hydroxyhexa-2,4-dienoate (R09883, EC 3.7.1.17). Catalysed by 4,5:9,10-diseco-3-hydroxy-5,9,17-trioxoandrosta-1(10),2-diene-4-oate hydrolase: hsaD (MSG_04562), MSG_03543.
* 3-[(3aS,4S,7aS)-7a-Methyl-1,5-dioxo-octahydro-1H-inden-4-yl]propanoate => 3-[(3aS,4S,7aS)-7a-Methyl-1,5-dioxo-octahydro-1H-inden-4-yl]propanoyl-CoA. ATP + 3-[(3aS,4S,7aS)-7a-Methyl-1,5-dioxo-octahydro-1H-inden-4-yl]propanoate + CoA <=> AMP + Diphosphate + 3-[(3aS,4S,7aS)-7a-Methyl-1,5-dioxo-octahydro-1H-inden-4-yl]propanoyl-CoA (R10769, EC 6.2.1.41). Catalysed by HIP---CoA ligase: MSG_04223, fadD3 (MSG_04547).
* Cholest-4-en-3-one => (25R)-3-Oxocholest-4-en-26-oate. Cholest-4-en-3-one + 6 Reduced [2Fe-2S] ferredoxin + 3 Oxygen <=> (25R)-3-Oxocholest-4-en-26-oate + 6 Oxidized [2Fe-2S] ferredoxin + 4 H2O (R11361, EC 1.14.15.28). Catalysed by cholest-4-en-3-one 26-monooxygenase: cyp142 (MSG_04505).
* Cholesterol => Cholest-4-en-3-one. Cholesterol + NAD+ <=> Cholest-4-en-3-one + NADH + H+ (R09920, EC 1.1.1.145, 5.3.3.1). Catalysed by 3beta-hydroxy-Delta5-steroid dehydrogenase / steroid Delta-isomerase: MSG_03923.
* 5alpha-Androstane-3,17-dione => Androstenedione. 5alpha-Androstane-3,17-dione + Acceptor <=> Androstenedione + Reduced acceptor (R01834, EC 1.3.99.5). Catalysed by 3-oxo-5alpha-steroid 4-dehydrogenase: MSG_02470, MSG_02584.
* 5-Androstene-3,17-dione <=> Androstenedione (R09955, EC 5.3.3.1). Catalysed by steroid Delta-isomerase: MSG_03940, MSG_04437, MSG_04511.
